Organism: Galdieria sulphuraria
Source: MapMan bin assignment (Mercator4 X4, Ensembl Plants 39)

Genes assigned to this bin (2):
- Gasu_05530 (ammonium transporter, Amt family)
- Gasu_24830 (ammonium transporter, Amt family)

MapMan bin: Solute transport > channels > AMT family > ammonium transporter (AMT1-type)
Identifier: 24.3.4.1
Parent bin: Solute transport > channels > AMT family
